L-phenylalanine biosynthesis in Mycobacterium intermedium

Class: Amino-acid biosynthesis. Proteins placed by automatic annotation (unreviewed entries).

Sub-pathway: phenylpyruvate from prephenate
Step 1 of 1: prephenate dehydratase (EC 4.2.1.51). Genes: pheA (BST27_28535, A0A1E3S4U4)
  prephenate + H(+) = 3-phenylpyruvate + CO2 + H2O [RHEA:21648]
